Organism: Canis lupus familiaris

Ligands in cell-cell communication lists:
1. LOC479668: listed by ConnectomeDB2025; inferred from the human pair; PMID 7706301
2. PTPRC: listed by ConnectomeDB2025; inferred from the human pair; PMID 12115612
3. ST6GAL1: listed by ConnectomeDB2025; inferred from the human pair; PMID 1717156

Receptor: CD22